D-ribose degradation in Paenibacillus xerothermodurans

Class: Carbohydrate metabolism. Proteins placed by automatic annotation (unreviewed entries).

Sub-pathway: D-ribose 5-phosphate from beta-D-ribopyranose
Step 2 of 2: ribokinase (EC 2.7.1.15). Genes: rbsK (CBW46_003355, A0A2W1NGJ7)
  D-ribose + ATP = D-ribose 5-phosphate + ADP + H(+) [RHEA:13697]
